# Tryptophan metabolism - Stutzerimonas kunmingensis
KEGG pathway pkg00380
Organism: Stutzerimonas kunmingensis (Prokaryotes > Bacteria > other Gammaproteobacteria > Stutzerimonas)
Derived from the reference map by orthology, which does not show that the pathway is active here.
Class: Metabolism > Amino acid metabolism

Reactions
* 3-Hydroxyanthranilate => Cinnavalininate. 2 3-Hydroxyanthranilate + 4 Oxygen <=> Cinnavalininate + 2 Superoxide + 2 Hydrogen peroxide + 2 H+ (R02670, EC 1.11.1.21, 1.11.1.6). Catalysed by catalase: LW136_18650, katE (LW136_22270); catalase-peroxidase: katG (LW136_09180).
* (Indol-3-yl)acetamide => Indole-3-acetate. (Indol-3-yl)acetamide + H2O <=> Indole-3-acetate + Ammonia (R03096, EC 3.5.1.4). Catalysed by amidase: LW136_17670, LW136_17685.
* 2-Oxoadipate => Glutaryl-CoA. 2-Oxoadipate + CoA + NAD+ <=> Glutaryl-CoA + CO2 + NADH + H+ (R01933, EC 1.2.1.-). Catalysed by dihydrolipoyl dehydrogenase: lpdA (LW136_10565); 2-oxoglutarate dehydrogenase E2 component (dihydrolipoamide succinyltransferase): odhB (LW136_10560).
* Glutaryl-CoA => Crotonoyl-CoA. Glutaryl-CoA + Electron-transferring flavoprotein <=> Crotonoyl-CoA + Reduced electron-transferring flavoprotein + CO2 (R02488, EC 1.3.8.6). Catalysed by glutaryl-CoA dehydrogenase: LW136_20030.
* Crotonoyl-CoA => (S)-3-Hydroxybutanoyl-CoA. (S)-3-Hydroxybutanoyl-CoA <=> Crotonoyl-CoA + H2O (R03026, EC 4.2.1.17). Catalysed by enoyl-CoA hydratase: LW136_10805; 3-hydroxyacyl-CoA dehydrogenase / enoyl-CoA hydratase / 3-hydroxybutyryl-CoA epimerase / enoyl-CoA isomerase: fadB (LW136_09845).
* (S)-3-Hydroxybutanoyl-CoA => Acetoacetyl-CoA. (S)-3-Hydroxybutanoyl-CoA + NAD+ <=> Acetoacetyl-CoA + NADH + H+ (R01975, EC 1.1.1.35). Catalysed by 3-hydroxyacyl-CoA dehydrogenase / enoyl-CoA hydratase / 3-hydroxybutyryl-CoA epimerase / enoyl-CoA isomerase: fadB.
* Acetoacetyl-CoA => Acetyl-CoA. 2 Acetyl-CoA <=> CoA + Acetoacetyl-CoA (R00238, EC 2.3.1.9). Catalysed by acetyl-CoA C-acetyltransferase: LW136_05175, LW136_10765.
